ULK2: predicted functional interactions
Reactome functional interaction network. Organism: Homo sapiens.

ULK2 has a predicted functional interaction (classifier score) with ATG101 (0.95), ATG12 (0.89), ATG14 (0.89), ATG2A (0.89), ATG3 (0.89), ATG9A (0.89), CSNK1D (0.92), GABARAP (0.95), GABARAPL1 (0.97), GABARAPL2 (0.93), MAP1LC3B (0.93), MAPK10 (0.89), PRKAA1 (0.92), PRKAA2 (0.92), PRKAB1 (0.92), PRKAB2 (0.92), RAB12 (0.88), RPS6KB2 (0.90), ULK1 (0.94), ULK3 (0.94), WIPI1 (0.89), WIPI2 (0.95), WNK2 (0.91).